Reactions with no subsystem in Mycobacterium engbaekii
Subsystem of 188915.3 (emmamglass/ProbioticsAndWomensHealth), a genome-scale metabolic model of Mycobacterium engbaekii. It holds 111 reactions and 181 genes.
Identifiers like gak:X907_0578 are KEGG genes, often of other species, which seem to stand in for this genome's matching genes.

1. ATP:adenylylsulfate 3'-phosphotransferase (rxn03372_c), EC 2.7.1.25
   Adenylylselenate + ATP ⇌ 3'-Phosphoadenylylselenate + ADP + H+  (cytosol)
   Genes: gak:X907_0578 or mhib:MHIB_07650 or brad:BF49_4252 or cad:Curi_c25190 or bbt:BBta_6984 or rpc:RPC_4017 or fer:FNB15_04195 or rpa:RPA0753

2. Reduced-Riboflavin:Nad+ Oxidoreductase (rxn08521_c), EC 1.5.1.30, 1.5.1.41
   Riboflavin + NADH + 2 H+ ⇌ Reduced riboflavin + NAD  (cytosol)
   Genes: lamy:B1745_06615

3. Fadh2:Nad+ Oxidoreductase (rxn08458_c), EC 1.5.1.37
   FAD + NADH + H+ ⇌ FADH2 + NAD  (cytosol)
   Genes: lamy:B1745_06615

4. dTDPglucose 4-epimerase (rxn32605_c), EC 5.1.3.2
   dTDPglucose ⇌ dTDP-galactose  (cytosol)
   Genes: sva:SVA_2032 or bof:FQV39_13615 or mhib:MHIB_40230 or mmc:Mmcs_3760 or kfl:Kfla_2495 or azz:DEW08_08755 or ccro:CMC5_057060 or mhib:MHIB_31800

5. Cyanoglycoside glucohydrolase (rxn32425_c), EC 3.2.1.21
   Cyanoglycoside + H2O ⇌ Cyanohydrin + D-Glucose  (cytosol)
   Genes: lxy:O159_27230 or lse:F1C12_20855 or mfol:DXT68_14260

6. All-Trans-8'-Apo-Beta-Carotenal:Oxygen 15,15'-Oxidoreductase (Bond-Cleaving) (rxn16443_c), EC 1.13.11.75, 1.14.99.41
   8'-Apo-beta-caroten-8'-al + O2 → (2E,4E,6E)-2,6-Dimethylocta-2,4,6-trienedial + Retinal  (cytosol)
   Genes: mphl:MPHLCCUG_01025 or synp:Syn7502_02241 or mtim:DIR46_18645 or mhib:MHIB_18640 or mhib:MHIB_27260

7. 2-Propyn-1-al:NAD+ oxidoreductase (rxn32956_c), EC 1.2.1.3
   2-Propyn-1-al + H2O + NAD ⇌ Propynoate + NADH + 2 H+  (cytosol)
   Genes: mhib:MHIB_33150 or mhib:MHIB_30020 or mjd:JDM601_1113 or rhod:AOT96_30700 or mhib:MHIB_23950 or mhib:MHIB_27880 or mhib:MHIB_00780 or mjd:JDM601_3449 or bxe:Bxe_A0172 or mhib:MHIB_29160 or mhib:MHIB_28710

8. N-Acetylmuramoyl-Ala amidohydrolase (rxn02875_c), EC 3.5.1.28
   N-Acetylmuramoyl-Ala + H2O ⇌ N-Acetyl-D-muramoate + L-Alanine  (cytosol)
   Genes: roc:HF520_02550 or bcx:BCA_1108 or bmyc:DJ92_603 or rbl:B6K69_05880 or mhib:MHIB_37720 or mhib:MHIB_37500 or mhib:MHIB_36180 or micg:GJV80_20440

9. Protein biosynthesis (protein_rxn)
   0.5 L-Alanine + 0.25 L-Arginine + 0.5 L-Asparagine + 0.5 L-Aspartate + 0.05 L-Cysteine + 0.25 L-Glutamine + 0.5 L-Glutamate + 0.5 Glycine + 0.05 L-Histidine + 0.5 L-Isoleucine + 0.5 L-Leucine + 0.5 L-Lysine + 0.25 L-Methionine + 0.5 L-Phenylalanine + 0.25 L-Proline + 0.5 L-Serine + 0.5 L-Threonine + 0.05 L-Tryptophan + 0.25 L-Tyrosine + 0.5 L-Valine + H2O + 20 ATP → Protein biosynthesis + 20 ADP + 20 Phosphate  (cytosol)

10. Biomass Reaction (biomass_GmNeg)
   0.4 Protein biosynthesis + 0.15 RNA transcription + 0.05 DNA replication + 0.05 Lipid + 0.2 Cofactor Pool + 20 H2O + 20 ATP → Biomass + 20 ADP + 20 Phosphate  (cytosol)

11. (S)-2-Acetolactate pyruvate-lyase (carboxylating) (rxn34626_c), EC 2.2.1.6
   2-Hydroxyethyl-ThPP + Pyruvate ⇌ TPP + (2S)-2-hydroxy-2-methyl-3-oxobutanoate  (cytosol)
   Genes: mhib:MHIB_01330 or mhib:MHIB_21520 or mhib:MHIB_21510 or mhib:MHIB_10660 or msa:Mycsm_04004 or sync:CB0101_00440 or mhib:MHIB_02410

12. (S)-2-Aceto-2-hydroxybutanoate pyruvate-lyase (carboxylating) (rxn31792_c), EC 2.2.1.6
   2-Oxobutyrate + 2-Hydroxyethyl-ThPP ⇌ 2-Aceto-2-hydroxybutanoate + TPP  (cytosol)
   Genes: mhib:MHIB_01330 or mhib:MHIB_21520 or mhib:MHIB_21510 or mhib:MHIB_10660 or msa:Mycsm_04004 or sync:CB0101_00440 or mhib:MHIB_02410

13. 2-Acetolactate pyruvate-lyase (carboxylating) (rxn33391_c), EC 2.2.1.6
   Pyruvate + 2-Hydroxyethyl-ThPP ⇌ TPP + ALCTT  (cytosol)
   Genes: mhib:MHIB_01330 or mhib:MHIB_21520 or mhib:MHIB_21510 or mhib:MHIB_10660 or msa:Mycsm_04004 or sync:CB0101_00440 or mhib:MHIB_02410

14. 3'(2'),5'-BISPHOSPHATE-NUCLEOTIDASE-RXN (rxn32810_c), EC 3.1.3.7
   Adenosine 3-5-bisphosphate + H2O → Phosphate + AMP  (cytosol)
   Genes: mhib:MHIB_07660 or mhib:MHIB_12100 or rhw:BFN03_11390 or kst:KSMBR1_2007 or mhib:MHIB_20060 or dal:Dalk_2742

15. Histidinol dehydrogenase (rxn28381_c), EC 1.1.1.23
   H2O + 2 NAD + L-Histidinol ⇌ 2 NADH + 3 H+ + L-Histidine  (cytosol)
   Genes: mhib:MHIB_16070

16. (5-L-Glutamyl)-Peptide:Se-Methylselenocysteine 5-Glutamyltransferase (rxn06817_c), EC 2.3.2.2
   Se-Methylselenocysteine + (5-L-Glutamyl)-peptide ⇌ 5-L-Glutamyl-Se-methylselenocysteine + Peptide  (cytosol)
   Genes: amd:AMED_0106

17. gamma-glutamyltranspeptidase family protein (rxn31675_c), EC 2.3.2.2
   Leukotriene C4 + H2O ⇌ LTD4 + 2-Aminoglutaric acid  (cytosol)
   Genes: amd:AMED_0106

18. Gamma Glutamyl Beta Aminopropiononitrile Amidohydrolase (rxn31443_c)
   2-Aminoglutaric acid + H+ + L-3-Cyanoalanine → gamma-Glutamyl-3-aminopropiononitrile + H2O + CO2  (cytosol)
   Genes: amd:AMED_0106

19. Geranylgeranyl Reductase (rxn31424_c)
   Geranylgeranyl diphosphate + NADPH + 5 H+ ⇌ NADP + Phytyl diphosphate  (cytosol)
   Genes: blag:BLTE_02000

20. R04592 (rxn15480_c), EC 1.3.99.-
   FAD + (25S)-3alpha,7alpha,12alpha-Trihydroxy-5beta-cholestan-26-oyl-CoA ⇌ 3alpha,7alpha,12alpha-Trihydroxy-5beta-cholest-24-enoyl-CoA + FADH2  (cytosol)
   Genes: mlb:MLBr02563 or mjl:Mjls_4688 or mjd:JDM601_1534

21. rxn03129 (rxn03129_c), EC 1.3.99.-
   3alpha,7alpha-Dihydroxy-5beta-cholestanoyl-CoA + FAD ⇌ 3alpha,7alpha-Dihydroxy-5beta-cholest-24-enoyl-CoA + FADH2  (cytosol)
   Genes: mlb:MLBr02563 or mjl:Mjls_4688 or mjd:JDM601_1534

22. Hydrogen Sulfide Nadp Oxidoreductase (rxn31408_c)
   H2S + 3 H2O + NADP ⇌ NADPH + 5 H+ + Sulfite  (cytosol)
   Genes: gme:Gmet_3430

23. O3-Acetyl-L-serine acetate-lyase (adding hydrogen sulfide) (rxn33241_c), EC 2.5.1.47, 2.5.1.49
   H2S2O3 + O-Acetyl-L-serine + trdrd ⇌ Acetate + H+ + Sulfite + L-Cysteine + trdox  (cytosol)
   Genes: mhib:MHIB_25940 or mhib:MHIB_31880 or mhib:MHIB_32260

24. Citrate Oxaloacetate-Lyase (Forming Acetate From The Pro-S Carboxymethyl Group Of Citrate) (rxn00265_c), EC 4.1.3.6
   Citrate ⇌ Acetate + Oxaloacetate  (cytosol)
   Genes: mhib:MHIB_07180 or mhib:MHIB_08630 or myv:G155_20105

25. O-Succinylhomoserine (Thiol)-Lyase (rxn32907_c), EC 2.5.1.48
   L-Cysteine + O-Succinyl-L-homoserine → Cystathionine + Succinate + H+  (cytosol)
   Genes: mhib:MHIB_05860

26. R05659 (rxn15544_c)
   2-Inosose → D-2,3-Diketo 4-deoxy-epi-inositol + H2O  (cytosol)
   Genes: kfv:AS188_10250

27. (FeFe)-hydrogenase (rxn35454_c), EC 1.12.7.2, 1.12.99.-
   2 H+ + 2 Reducedferredoxin ⇌ H2 + 2 Oxidizedferredoxin  (cytosol)
   Genes: ppd:Ppro_3524 or acf:AciM339_1163 or thg:TCELL_1277 or mfo:Metfor_0144 or nth:Nther_0884 or bih:BIP78_0246

28. Hydrogen-sulfide:ferredoxin oxidoreductase (rxn35488_c), EC 1.8.7.1
   7 H+ + Selenite + 6 Reducedferredoxin ⇌ 3 H2O + Selenide + 6 Oxidizedferredoxin  (cytosol)
   Genes: mhib:MHIB_09710

29. 2-oxoglutarate synthase (rxn31312_c), EC 1.2.7.3
   CO2 + H+ + Succinyl-CoA + Reducedferredoxin ⇌ CoA + 2-Oxoglutarate + Oxidizedferredoxin  (cytosol)
   Genes: mmin:MMIN_30530 or mmin:MMIN_30540

30. rxn41598_c, EC 1.18.6.2
   12 Reduced-ferredoxins + 40 H2O + 40 ATP + N2 ⇌ 12 Oxidized-ferredoxins + 40 ADP + 40 Phosphate + 2 NH3 + 26 H+ + 3 H2  (cytosol)

31. glutathione-disulfide reductase (rxn34789_c), EC 1.8.1.7
   NADH + H+ + Oxidized glutathione ⇌ NAD + 2 GSH  (cytosol)
   Genes: mzh:Mzhil_1631

32. Pled (rxn26310_c), EC 2.7.7.65
   2 GTP ⇌ cdiGMP + 2 PPi + 2 H+  (cytosol)
   Genes: mzi:HWN40_06070 or ank:AnaeK_3557 or mfla:GO485_06605 or gba:J421_2715 or din:Selin_2550 or lbi:LEPBI_p0053 or mbu:Mbur_1899 or fgg:FSB75_09435 or rhl:LPU83_1686 or wma:WM2015_2827 or asoc:CB4_03438 or msd:MYSTI_01652 or pcay:FRD00_28285

33. Glycodeoxycholate amidohydrolase (rxn03094_c), EC 3.5.1.24
   Glycodeoxycholate + H2O ⇌ Deoxycholate + Glycine  (cytosol)
   Genes: mmed:Mame_02196

34. Taurodeoxycholate amidohydrolase (rxn03095_c), EC 3.5.1.24
   Taurodeoxycholate + H2O ⇌ Taurine + Deoxycholate  (cytosol)
   Genes: mmed:Mame_02196

35. rxn03282 (rxn03282_c), EC 1.1.1.1
   5beta-Cholestane-3alpha,7alpha,26-triol + NAD ⇌ NADH + H+ + 3alpha,7alpha-Dihydroxy-5beta-cholestan-26-al  (cytosol)
   Genes: esi:Exig_1536 or mhib:MHIB_18460 or mir:OCQ_50400

36. 3alpha,7alpha-Dihydroxy-5beta-cholestan-26-al:NAD+ oxidoreductase (rxn33557_c), EC 1.2.1.3
   3alpha,7alpha-Dihydroxy-5beta-cholestan-26-al + H2O + NAD ⇌ 3alpha,7alpha-Dihydroxy-5beta-cholestanate + NADH + 2 H+  (cytosol)
   Genes: mhib:MHIB_33150 or mhib:MHIB_30020 or mjd:JDM601_1113 or rhod:AOT96_30700 or mhib:MHIB_23950 or mhib:MHIB_27880 or mhib:MHIB_00780 or mjd:JDM601_3449 or bxe:Bxe_A0172 or mhib:MHIB_29160 or mhib:MHIB_28710

37. Pyridoxal-Dependent Decarboxylase Family Protein (rxn04374_c), EC 4.1.2.27
   Sphingosine 1-phosphate + 2 H+ ⇌ Phosphoethanolamine + Hexadecanal  (cytosol)
   Genes: mhib:MHIB_10000

38. Acyl-CoA:methylmalonyl-CoA C-acyltransferase (decarboxylating, oxoacyl- and enoyl-reducing) (rxn15529_c), EC 2.3.1.111
   NADPH + 4 H+ + L-methylmalonyl-CoA + Acyl-CoA ⇌ Multi-methyl-branched acyl-CoA + H2O + NADP + CoA + CO2  (cytosol)
   Genes: src:M271_05855 or mchi:AN480_07195 or mhib:MHIB_35870 or cpra:CPter91_5287 or mshg:MSG_01621

39. Acylphosphatase (rxn34191_c), EC 3.6.1.7
   H2O + 1,3-Bisphospho-D-glycerate → Phosphate + H+ + 3-Phosphoglycerate  (cytosol)
   Genes: mhib:MHIB_20870

40. Monocarboxylic acid amide amidohydrolase (rxn06522_c), EC 3.5.1.4
   Monocarboxylic acid amide + H2O ⇌ NH3 + Carboxylic acid  (cytosol)
   Genes: lagg:B0E33_10030 or mhib:MHIB_40120 or mhib:MHIB_10120 or mhib:MHIB_20500 or vei:Veis_0353

41. 2-Acylglycerol Acylhydrolase (rxn00984_c), EC 3.1.1.23
   2-Glyceride + H2O ⇌ Carboxylic acid + H+ + Glycerol  (cytosol)
   Genes: limn:HKT17_09265

42. cardiolipin synthase (periplasmic, n-C18:0) (rxn08231_c)
   2 Phosphatidylglycerol dioctadecanoyl ⇌ cardiolipin tetraoctadecanoyl + Glycerol  (cytosol)

43. cardiolipin hydrolase (periplasm, n-C18:0) (rxn08224_c)
   cardiolipin tetraoctadecanoyl + H2O ⇌ 1,2-dioctadecanoyl-sn-glycerol 3-phosphate + Phosphatidylglycerol dioctadecanoyl  (cytosol)

44. Phospholipase A2 (phosphatidate, n-C18:0) (periplasm) (rxn09149_c), EC 3.1.1.4
   1,2-dioctadecanoyl-sn-glycerol 3-phosphate + H2O ⇌ 2 H+ + ocdca + 1-octadecanoyl-sn-glycerol 3-phosphate  (cytosol)

45. Lysophospholipase L1 (2-acylglycerophosphotidate, n-C18:0) (periplasm) (rxn08801_c), EC 3.1.1.5
   1-octadecanoyl-sn-glycerol 3-phosphate + H2O ⇌ ocdca + H+ + Glycerol-3-phosphate  (cytosol)

46. Lysophospholipase L2 (2-acylglycerophosphotidate, n-C14:0) (rxn08818_c), EC 3.1.1.5
   2-tetradecanoyl-sn-glycerol 3-phosphate + H2O ⇌ Myristic acid + 2 H+ + Glycerol-3-phosphate  (cytosol)

47. Phosphatidylglycerol synthase (n-C16:0) (rxn09111_c), EC 2.7.8.5
   CDP-1,2-dihexadecanoylglycerol + Glycerol-3-phosphate ⇌ CMP + Phosphatidylglycerophosphate dihexadecanoyl  (cytosol)

48. Lipid composition (lipid_rxn)
   0.005 Phosphatidylglycerophosphate ditetradecanoyl + 0.005 Phosphatidylglycerophosphate dihexadecanoyl + 0.005 Phosphatidylglycerol dioctadecanoyl + 0.005 Diglucosyl-1,2 dimyristoylglycerol + 0.005 Monoglucosyl-1,2 dimyristoylglycerol + 0.005 Diglucosyl-1,2 dipalmitoylglycerol + 0.005 Monoglucosyl-1,2 dipalmitoylglycerol → Lipid  (cytosol)

49. Phosphatidylglycerol synthase (n-C14:0) (rxn09109_c), EC 2.7.8.5
   Glycerol-3-phosphate + CDP-1,2-ditetradecanoylglycerol ⇌ CMP + Phosphatidylglycerophosphate ditetradecanoyl  (cytosol)

50. Lysophospholipase L2 (2-acylglycerophosphotidate, n-C16:0) (rxn08820_c), EC 3.1.1.5
   H2O + 2-hexadecanoyl-sn-glycerol 3-phosphate ⇌ 2 H+ + Glycerol-3-phosphate + Palmitate  (cytosol)

51. Phospholipase A1 (phosphatidate, n-C16:0) (periplasm) (rxn09126_c), EC 3.1.1.32
   1,2-dihexadecanoyl-sn-glycerol 3-phosphate + H2O ⇌ 2-hexadecanoyl-sn-glycerol 3-phosphate + H+ + Palmitate  (cytosol)

52. Fatty acid oxidation (hexadecanoate:ubiquinone) (rxn13698_c)
   7 H2O + ATP + 7 NAD + 8 CoA + Palmitate + 7 Ubiquinone-8 ⇌ 7 NADH + PPi + AMP + 8 Acetyl-CoA + 8 H+ + 7 Ubiquinol-8  (cytosol)

53. Acetyl-Coa Carboxylase (Biotin-Dependent) (rxn34705_c), EC 6.4.1.2
   Acetyl-CoA + Carboxybiotin-carboxyl-carrier protein ⇌ Malonyl-CoA + Holo-[carboxylase]  (cytosol)
   Genes: arf:AR1Y2_3239 or mhib:MHIB_10820

54. biotin carboxylase (rxn34708_c), EC 6.3.4.14
   Holo-[carboxylase] + ATP + H2CO3 ⇌ Carboxybiotin-carboxyl-carrier protein + ADP + Phosphate + H+  (cytosol)
   Genes: mhib:MHIB_24850 or mhib:MHIB_08600 or esj:SJ05684_b54500

55. Cofactor Pool (cofactor_rxn)
   0.005 Mn2+ + 0.005 Na+ + 0.005 Ca2+ + 0.005 K+ + 0.005 BIOT + 0.005 PAN + 0.005 Pyridoxol + 0.005 Folate + 0.005 Nicotinamide + 0.005 ABEE + 0.005 Riboflavin + 0.005 Thiamin + 0.005 Co2+ + 0.005 Mg + 0.005 Fe2+ + 0.005 Cl- + 0.005 Acetyl-CoA + 0.0005 CoA + 0.0005 FAD + 0.005 NAD + 0.005 NADH + 0.005 NADP + 0.005 NADPH + 0.005 ATP + 0.005 ADP + 0.5 Phosphate + 0.005 PPi + 0.005 GTP + 0.005 GDP → Cofactor Pool  (cytosol)

56. Fatty acid oxidation (tetradecanoate:ubiquinone) (rxn13697_c)
   6 H2O + ATP + 6 NAD + 7 CoA + Myristic acid + 6 Ubiquinone-8 ⇌ 6 Ubiquinol-8 + 6 NADH + PPi + AMP + 7 Acetyl-CoA + 7 H+  (cytosol)

57. Fatty acid oxidation (octadecanoate:ubiquinone) (rxn13699_c)
   8 H2O + ATP + 8 NAD + 9 CoA + ocdca + 8 Ubiquinone-8 ⇌ 8 NADH + PPi + AMP + 9 Acetyl-CoA + 9 H+ + 8 Ubiquinol-8  (cytosol)

58. Fatty acid oxidation (n-C16:0) (rxn10104_c)
   7 NADH + PPi + AMP + 8 Acetyl-CoA + 8 H+ + 7 FADH2 → 7 H2O + ATP + 7 NAD + 8 CoA + 7 FAD + Palmitate  (cytosol)

59. Phospholipase A1 (phosphatidate, n-C14:0) (periplasm) (rxn09124_c), EC 3.1.1.32
   H2O + 1,2-ditetradecanoyl-sn-glycerol 3-phosphate ⇌ H+ + Myristic acid + 2-tetradecanoyl-sn-glycerol 3-phosphate  (cytosol)

60. Sterol Nadph Oxygen Oxidoreductase 14 Methyl Cleaving (rxn31478_c)
   2 Obtusifoliol + 2 NADPH + 3 O2 → 2 delta8,14 -Sterol + 2 H2O + 2 NADP + 2 Formate + 4 H+  (cytosol)
   Genes: samy:DB32_006288 or mhib:MHIB_30060 or sini:GT972_07865 or sen:SACE_3928 or mrm:A7982_00879

61. Lanosterol Nadph Oxygen Oxidoreductase 14 Methyl Cleaving (rxn31477_c)
   2 NADPH + 3 O2 + 2 Lanosterol → 2 4,4-Dimethyl-5alpha-cholesta-8,14,24-trien-3beta-ol + 2 H2O + 2 NADP + 2 Formate + 4 H+  (cytosol)
   Genes: samy:DB32_006288 or mhib:MHIB_30060 or sini:GT972_07865 or sen:SACE_3928 or mrm:A7982_00879

62. NADH:(quinone-acceptor) oxidoreductase (rxn06429_c), EC 1.6.5.2
   Vitamin K + NADH + H+ ⇌ Reduced Vitamin K + NAD  (cytosol)
   Genes: mhib:MHIB_33010 or muz:H4N58_00355 or mez:Mtc_0686 or sten:CCR98_12905 or dat:HRM2_16600 or emg:BBD33_11400

63. Malate Oxidase (rxn20161_c), EC 1.1.3.3
   O2 + L-Malate → H2O2 + Oxaloacetate  (cytosol)
   Genes: mhib:MHIB_20180

64. ATP:N-acetyl-D-glucosamine 1-phosphotransferase (rxn15882_c), EC 2.7.1.162
   ATP + N-Acetyl-beta-D-glucosamine ⇌ 2-acetamido-2-deoxy-1-O-phosphonato-alpha-D-glucopyranose + ADP + H+  (cytosol)
   Genes: mro:MROS_1678

65. 2-Methyl-3-oxopropanoate:NAD+ oxidoreductase (CoA-propanoylating) (rxn00671_c), EC 1.2.1.27
   3-Oxo-2-methylpropanoate + NAD + CoA ⇌ NADH + CO2 + Propionyl-CoA  (cytosol)
   Genes: mhib:MHIB_27280

66. Se-Adenosylselenohomocysteine hydrolase (rxn03378_c), EC 3.3.1.1
   Se-Adenosylselenohomocysteine + H2O ⇌ Selenohomocysteine + Adenosine  (cytosol)
   Genes: mhib:MHIB_24410 or osp:Odosp_1429

67. L-Serine hydro-lyase (adding homocysteine) (rxn03380_c), EC 4.2.1.22
   L-Serine + Selenohomocysteine ⇌ Selenocystathionine + H2O  (cytosol)
   Genes: mhib:MHIB_05840

68. 4a-hydroxytetrahydrobiopterin hydro-lyase (rxn03236_c), EC 4.2.1.96
   4a-Hydroxytetrahydrobiopterin ⇌ Dihydrobiopterin + H2O  (cytosol)
   Genes: mhib:MHIB_06690

69. (3R)-3-hydroxyacyl-CoA hydro-lyase (rxn16544_c), EC 4.2.1.119
   (R)-3-Hydroxyacyl-CoA ⇌ trans-2-Enoyl-CoA + H2O  (cytosol)
   Genes: pcay:FRD00_09620 or htu:Htur_2338 or naj:B1756_11370 or nas:GCU68_16465

70. 2-dehydro-L-idonate:NADP+ 5-oxidoreductase (rxn15833_c), EC 1.1.1.274
   2-Dehydro-D-galactonate + NADP ⇌ 2,5-diketo-D-gluconate + NADPH + H+  (cytosol)
   Genes: mhib:MHIB_21080 or mhib:MHIB_21070

71. 1.3.1.10-RXN (rxn37889_c), EC 1.3.1.104, 1.3.1.39
   Acyl-[acyl-carrier protein] + NADP ⇌ trans-2,3-Dehydroacyl-[acyl-carrier protein] + NADPH + H+  (cytosol)
   Genes: aab:A4R43_12615

72. Dolichyl-phosphate-D-mannose:protein O-D-mannosyltransferase (rxn11590_c), EC 2.4.1.109
   Protein serine + Dolichyl phosphate D-mannose ⇌ O-D-Mannosylprotein + H+ + Dolichyl phosphate  (cytosol)
   Genes: mhib:MHIB_04590

73. Aconitate Hydratase, Glyoxysome (rxn35518_c), EC 4.2.1.3
   Citrate ⇌ Isocitrate  (cytosol)
   Genes: mhib:MHIB_16860 or mhib:MHIB_15410

74. Protein N6 Octanoyl Lysine Sulfur Sulfurtransferase (rxn31528_c)
   2 S + S-Adenosyl-L-methionine + Protein N6-(octanoyl)lysine ⇌ Protein N6-(lipoyl)lysine + L-Methionine + H+ + 5'-Deoxyadenosine  (cytosol)
   Genes: mhib:MHIB_11300

75. rxn02425 (rxn02425_c)
   H2O + L-methylmalonyl-CoA → CoA + H+ + Methylmalonate  (cytosol)
   Genes: sve:SVEN_2231

76. Glucose 6-Phosphate Dehydrogenase (G6P-A) (rxn35355_c), EC 1.1.1.49
   NADP + 6-O-phosphonato-alpha-D-glucopyranose ⇌ NADPH + H+ + 6-phospho-D-glucono-1-5-lactone  (cytosol)
   Genes: mhib:MHIB_17120

77. Udp-N-Acetyl-D-Galactosamine:D-Glucuronyl-N-Acetyl-1,3-Beta-D-Galactosaminylproteoglycan Beta-1,4-N-Acetylgalactosaminyltransferase (rxn06741_c), EC 2.4.1.175
   D-Glucuronyl-N-acetyl-1,3-beta-D-galactosaminylproteoglycan + UDP-N-acetyl-D-galactosamine ⇌ N-Acetyl-beta-D-galactosaminyl-1,4-beta-D-glucuronyl-N-acetyl-1,3- beta-D-galactosaminylproteoglycan + UDP  (cytosol)
   Genes: pmu:PM0775

78. Alpha-D-Glucuronate:N-Acetyl-Beta-D-Galactosaminyl-(1->4)-Beta-D-Glucuronosyl-Proteoglycan 3-Beta-Glucuronosyltransferase (rxn07241_c), EC 2.4.1.226
   N-Acetyl-beta-D-galactosaminyl-(1->4)-beta-D- glucuronosylproteoglycan + UDPglucuronate ⇌ beta-D-Glucuronosyl-(1->3)-N-acetyl-beta-D-galactosaminyl-(1->4)- beta-D-glucuronosylproteoglycan + UDP  (cytosol)
   Genes: pmu:PM0775

79. Atp:L-Selenomethione S-Adenosyltransferase (rxn03264_c), EC 2.5.1.6
   H2O + ATP + Selenomethionine ⇌ Se-Adenosylselenomethionine + Phosphate + PPi + H+  (cytosol)
   Genes: mjd:JDM601_2302

80. 4-(phosphonooxy)threonine:NAD oxidoreductase (rxn11663_c), EC 1.1.1.262
   NAD + 4-(Phosphonooxy)-threonine → NADH + CO2 + 3-Amino-2-oxopropyl phosphate  (cytosol)
   Genes: rhj:HZY79_12550

81. Methanol Hydrogen Peroxide Oxidoreductase (rxn31397_c), EC 1.11.1.21, 1.11.1.6, 1.11.1.7
   H2O2 + Methanol → 2 H2O + Formaldehyde  (cytosol)
   Genes: hda:BB347_06100 or mhib:MHIB_32460

82. Os03g0599800 protein (rxn21936_c), EC 5.4.99.30
   UDP-L-arabinofuranose ⇌ UDP-L-arabinose  (cytosol)
   Genes: mhib:MHIB_34490

83. 15-cis-phytoene:plastoquinone oxidoreductase (rxn16495_c), EC 1.3.5.5
   15-cis-Phytoene + 2 Plastoquinone ⇌ (6E,10Z,12E,14E,16Z,18E,20E,22Z,26E)-2,6,10,14,19,23,27,31-octamethyldotriaconta-2,6,10,12,14,16,18,20,22,26,30-undecaene + 2 Plastoquinol  (cytosol)
   Genes: sva:SVA_2656

84. R07510 (rxn32292_c), EC 1.14.99.-
   15-cis-Phytoene → 9,9'-Di-cis-zeta-carotene + 4 H+  (cytosol)
   Genes: sva:SVA_2656

85. R05617_c (rxn31476_c)
   14 Farnesylfarnesylgeraniol + 37 1-4-Dihydroxy-2-naphthoate ⇌ 27 CO2 + 14 PPi + 135 H+ + 47 2dmmq7  (cytosol)
   Genes: mhib:MHIB_00320

86. Dihydrolipoamide Dehydrogenase (rxn38078_c), EC 1.8.1.4
   NAD + Dihydrolipoamide ⇌ NADH + H+ + Lipoamide  (cytosol)
   Genes: lic:LIC_11803 or mhib:MHIB_39700 or cthm:CFE_2278

87. 3-Methyl-2-Oxobutanoate:Lipoamide Oxidoreductase(Decarboxylating And Acceptor-2-Methylpropanoylating) (rxn30541_c), EC 1.2.4.4
   Lipoamide + H+ + 3-Methyl-2-oxobutanoate → S-(2-Methylpropionyl)-dihydrolipoamide + CO2  (cytosol)
   Genes: palg:HFP57_16350 or sta:STHERM_c19760

88. 2-oxoisovalerate dehydrogenase, putative / 3-methyl-2-oxobutanoate dehydrogenase, putative / branched-chain alpha-keto acid dehydrogenase E1 alpha subunit, putative (rxn31250_c), EC 1.2.4.4
   2-Oxo-3-methylvalerate + H+ + Lipoamide ⇌ S-(2-Methylbutanoyl)-dihydrolipoamide + CO2  (cytosol)
   Genes: palg:HFP57_16350 or sta:STHERM_c19760

89. PYRUVATEDECARB-RXN (rxn38276_c), EC 1.2.4.1
   Pyruvate + H+ + Lipoamide → CO2 + S-Acetyldihydrolipoamide  (cytosol)
   Genes: swi:Swit_0839 or mhib:MHIB_10880 or mhib:MHIB_08720 or mhib:MHIB_08730

90. Monocarboxylic acid amide hydro-lyase (rxn06258_c), EC 4.2.1.84
   Monocarboxylic acid amide ⇌ R-CN + H2O  (cytosol)
   Genes: hadh:FRZ61_49190

91. CTP:tRNA cytidylyltransferase (rxn16221_c), EC 2.7.7.72
   tRNA with a 3' cytidine + CTP ⇌ tRNA with a 3' CC + PPi + H+  (cytosol)
   Genes: tmr:Tmar_0135

92. ATP:tRNA adenylyltransferase (rxn16223_c), EC 2.7.7.72
   tRNA with a 3' CC + ATP ⇌ tRNA with a 3' CCA end + PPi + H+  (cytosol)
   Genes: tmr:Tmar_0135

93. [enzyme]-S-sulfanylcysteine:tRNA-uridine sulfurtransferase(ATP-hydrolysing) (rxn14132_c), EC 2.8.1.4
   tRNA uridine + C15812 + ATP ⇌ tRNA containing s2U + C15811 + PPi + AMP  (cytosol)
   Genes: mhib:MHIB_21780

94. Alpha-Amylase, Amy3, Putative / 1,4-Alpha-D-Glucan Glucanohydrolase, Putative (rxn31228_c), EC 3.2.1.1
   Starch ⇌ Dextrin  (cytosol)
   Genes: mhib:MHIB_31250

95. 4-O-beta-D-mannopyranosyl-D-glucopyranose:phosphate alpha-D-mannosyltransferase (rxn16788_c), EC 2.4.1.281
   D-Mannose1-phosphate + ALPHA-D-GLUCOSE → (Glc)1 (Man)1 + Phosphate  (cytosol)
   Genes: pko:PKOR_09250

96. 4-Carboxy-4-hydroxy-2-oxoadipate hydro-lyase (rxn03272_c), EC 4.2.1.80
   4-Carboxy-4-hydroxy-2-oxoadipate ⇌ 4-Carboxy-2-oxo-3-hexenedioate + H2O  (cytosol)
   Genes: mter:4434518_03653

97. Purine-Nucleoside:Phosphate Ribosyltransferase (rxn01684_c), EC 2.4.2.1
   Purine + Ribose 1-phosphate → Nebularine + Phosphate  (cytosol)
   Genes: mhib:MHIB_25470

98. Nicotinate Nucleotide Pyrophosphate Phosphoribosyltransferase Carboxylating (rxn31437_c)
   H+ + 5 PRPP + 3 Quinolinate → 13 CO + 6 PPi + 3 Nicotinate ribonucleotide  (cytosol)
   Genes: mhib:MHIB_16090

99. diacylglycerol kinase (n-C16:0) (rxn34879_c), EC 2.7.1.107
   1,2-Diacyl-sn-glycerol dihexadecanoyl + ATP ⇌ ADP + 1,2-dihexadecanoyl-sn-glycerol 3-phosphate  (cytosol)

100. CDP-diacylglycerol synthetase (n-C16:0) (rxn08309_c), EC 2.7.7.41
   CTP + 1,2-dihexadecanoyl-sn-glycerol 3-phosphate ⇌ PPi + H+ + CDP-1,2-dihexadecanoylglycerol  (cytosol)

101. DNA replication (dna_rxn)
   dATP + 0.5 dCTP + TTP + 0.5 dGTP + 4 ATP + H2O → DNA replication + 4 ADP + 4 Phosphate + PPi  (cytosol)

102. palmitoyl-UDP-glucosyltransferase (monoglucosyl) (rxn10280_c)
   UDP-glucose + 1,2-Diacyl-sn-glycerol dihexadecanoyl ⇌ UDP + Monoglucosyl-1,2 dipalmitoylglycerol  (cytosol)

103. palmitoyl-UDP-glucosyltransferase (diglucosyl) (rxn10271_c)
   Monoglucosyl-1,2 dipalmitoylglycerol + UDP-glucose ⇌ Diglucosyl-1,2 dipalmitoylglycerol + UDP  (cytosol)

104. CDP-Diacylglycerol pyrophostatase (n-C14:0) (rxn08200_c), EC 3.6.1.26
   CDP-1,2-ditetradecanoylglycerol + H2O ⇌ 1,2-ditetradecanoyl-sn-glycerol 3-phosphate + CMP + H+  (cytosol)

105. diacylglycerol kinase (n-C14:0) (rxn08295_c), EC 2.7.1.107
   1,2-Diacyl-sn-glycerol ditetradecanoyl + ATP ⇌ ADP + 1,2-ditetradecanoyl-sn-glycerol 3-phosphate  (cytosol)

106. Sodium Pump (rxn18910_c), EC 3.6.3.9, 7.2.2.l
   H2O [extracellular] + ATP [cytosol] + 2 K+ [extracellular] + 3 Na+ [extracellular] ⇌ ADP [cytosol] + Phosphate [cytosol] + H+ [cytosol] + 2 K+ [cytosol] + 3 Na+ [cytosol]

107. RNA transcription (rna_rxn)
   0.5 CTP + 0.5 UTP + 2 ATP + 0.5 GTP + H2O → RNA transcription + 2 ADP + 2 Phosphate + PPi  (cytosol)

108. myristoyl-UDP-glucosyltransferase (monoglucosyl) (rxn10281_c)
   UDP-glucose + 1,2-Diacyl-sn-glycerol ditetradecanoyl ⇌ UDP + Monoglucosyl-1,2 dimyristoylglycerol  (cytosol)

109. myristoyl-UDP-glucosyltransferase (diglucosyl) (rxn10272_c)
   UDP-glucose + Monoglucosyl-1,2 dimyristoylglycerol ⇌ UDP + Diglucosyl-1,2 dimyristoylglycerol  (cytosol)

110. Cytochrome C Oxidase (rxn33884_c), EC 1.7.2.1, 1.9.3.1
   4 Cytochrome c2+ + O2 + 4 H+ ⇌ 4 Cytochrome c3+ + 2 H2O  (cytosol)
   Genes: cqf:GBG65_17490 or mjd:JDM601_1710 or mhib:MHIB_22060 or mhib:MHIB_11460

111. Nitrite:(acceptor) oxidoreductase (rxn14173_c), EC 1.7.99.4
   H2O + Nitrite + 2 Cytochrome c3+ ⇌ Nitrate + 3 H+ + 2 Cytochrome c2+  (cytosol)
   Genes: mhib:MHIB_06720 or mhib:MHIB_06710 or mhib:MHIB_06740 or mtuc:J113_12080

Genes: gak:X907_0578, mhib:MHIB_07650, brad:BF49_4252, cad:Curi_c25190, bbt:BBta_6984, rpc:RPC_4017, fer:FNB15_04195, rpa:RPA0753, lamy:B1745_06615, sva:SVA_2032, bof:FQV39_13615, mhib:MHIB_40230, mmc:Mmcs_3760, kfl:Kfla_2495, azz:DEW08_08755, ccro:CMC5_057060, mhib:MHIB_31800, lxy:O159_27230, lse:F1C12_20855, mfol:DXT68_14260, mphl:MPHLCCUG_01025, synp:Syn7502_02241, mtim:DIR46_18645, mhib:MHIB_18640, mhib:MHIB_27260, mhib:MHIB_33150, mhib:MHIB_30020, mjd:JDM601_1113, rhod:AOT96_30700, mhib:MHIB_23950, mhib:MHIB_27880, mhib:MHIB_00780, mjd:JDM601_3449, bxe:Bxe_A0172, mhib:MHIB_29160, mhib:MHIB_28710, roc:HF520_02550, bcx:BCA_1108, bmyc:DJ92_603, rbl:B6K69_05880, mhib:MHIB_37720, mhib:MHIB_37500, mhib:MHIB_36180, micg:GJV80_20440, mhib:MHIB_01330, mhib:MHIB_21520, mhib:MHIB_21510, mhib:MHIB_10660, msa:Mycsm_04004, sync:CB0101_00440, mhib:MHIB_02410, mhib:MHIB_07660, mhib:MHIB_12100, rhw:BFN03_11390, kst:KSMBR1_2007, mhib:MHIB_20060, dal:Dalk_2742, mhib:MHIB_16070, amd:AMED_0106, blag:BLTE_02000, cqf:GBG65_17490, mjd:JDM601_1710, mhib:MHIB_22060, mhib:MHIB_11460, mlb:MLBr02563, mjl:Mjls_4688, mjd:JDM601_1534, gme:Gmet_3430, kfv:AS188_10250, ppd:Ppro_3524, acf:AciM339_1163, thg:TCELL_1277, mfo:Metfor_0144, nth:Nther_0884, bih:BIP78_0246, mhib:MHIB_24850, mhib:MHIB_08600, esj:SJ05684_b54500, mzh:Mzhil_1631, mzi:HWN40_06070, ank:AnaeK_3557, mfla:GO485_06605, gba:J421_2715, din:Selin_2550, lbi:LEPBI_p0053, mbu:Mbur_1899, fgg:FSB75_09435, rhl:LPU83_1686, wma:WM2015_2827, asoc:CB4_03438, msd:MYSTI_01652, pcay:FRD00_28285, mmed:Mame_02196, esi:Exig_1536, mhib:MHIB_18460, mir:OCQ_50400, mhib:MHIB_10000, src:M271_05855, mchi:AN480_07195, mhib:MHIB_35870, cpra:CPter91_5287, mshg:MSG_01621, mhib:MHIB_09710, mhib:MHIB_20870, mhib:MHIB_07180, mhib:MHIB_08630, myv:G155_20105, mhib:MHIB_06720, mhib:MHIB_06710, mhib:MHIB_06740, mtuc:J113_12080, lagg:B0E33_10030, mhib:MHIB_40120, mhib:MHIB_10120, mhib:MHIB_20500, vei:Veis_0353, samy:DB32_006288, mhib:MHIB_30060, sini:GT972_07865, sen:SACE_3928, mrm:A7982_00879, mhib:MHIB_33010, muz:H4N58_00355, mez:Mtc_0686, sten:CCR98_12905, dat:HRM2_16600, emg:BBD33_11400, mhib:MHIB_20180, mro:MROS_1678, mhib:MHIB_25940, mhib:MHIB_31880, mhib:MHIB_32260, arf:AR1Y2_3239, mhib:MHIB_10820, limn:HKT17_09265, mhib:MHIB_05840, mhib:MHIB_27280, mhib:MHIB_24410, osp:Odosp_1429, palg:HFP57_16350, sta:STHERM_c19760, mhib:MHIB_06690, pcay:FRD00_09620, htu:Htur_2338, naj:B1756_11370, nas:GCU68_16465, mhib:MHIB_21080, mhib:MHIB_21070, aab:A4R43_12615, mhib:MHIB_04590, mhib:MHIB_16860, mhib:MHIB_15410, mhib:MHIB_11300, sve:SVEN_2231, mhib:MHIB_17120, mmin:MMIN_30530, mmin:MMIN_30540, pmu:PM0775, mjd:JDM601_2302, swi:Swit_0839, mhib:MHIB_10880, mhib:MHIB_08720, mhib:MHIB_08730, rhj:HZY79_12550, hda:BB347_06100, mhib:MHIB_32460, mhib:MHIB_34490, sva:SVA_2656, mhib:MHIB_00320, lic:LIC_11803, mhib:MHIB_39700, cthm:CFE_2278, mhib:MHIB_05860, hadh:FRZ61_49190, tmr:Tmar_0135, mhib:MHIB_21780, mhib:MHIB_31250, pko:PKOR_09250, mter:4434518_03653, mhib:MHIB_25470, mhib:MHIB_16090